Galactose metabolism in Ploceus nigricollis

Class: Carbohydrate metabolism. Proteins placed by automatic annotation (unreviewed entries).

Member: aldose 1-epimerase (EC 5.1.3.3). Genes: Galm (PLONIG_R14188, A0A7L0YNC6)
  alpha-D-glucose = beta-D-glucose [RHEA:10264]
  alpha-D-galactose = beta-D-galactose [RHEA:28675]
Member: UDP-glucose 4-epimerase (EC 5.1.3.2); UDP-N-acetylglucosamine 4-epimerase (EC 5.1.3.7). Genes: Gale (PLONIG_R06211, A0A7L0YPP6)
  UDP-alpha-D-glucose = UDP-alpha-D-galactose [RHEA:22168]
  UDP-N-acetyl-alpha-D-glucosamine = UDP-N-acetyl-alpha-D-galactosamine [RHEA:20517]
